A KEGG organism pathway
Organism: Mameliella alba (Prokaryotes > Bacteria > Alphaproteobacteria > Mameliella)
Projected from a reference pathway through KEGG orthologs, so not all of it need apply to this organism.

Reaction sequence 1 (genes listed for only part of it)
Step 1: Phenylacetic acid => Phenylacetyl-CoA. ATP + Phenylacetic acid + CoA <=> AMP + Diphosphate + Phenylacetyl-CoA (R02539, EC 6.2.1.30). Catalysed by phenylacetate-CoA ligase: paaF (KU6B_51370).
Step 2: Phenylacetyl-CoA => 2-(1,2-Epoxy-1,2-dihydrophenyl)acetyl-CoA. Phenylacetyl-CoA + Oxygen + NADPH + H+ <=> 2-(1,2-Epoxy-1,2-dihydrophenyl)acetyl-CoA + H2O + NADP+ (R09838, EC 1.14.13.149). Catalysed by ring-1,2-phenylacetyl-CoA epoxidase subunit PaaA: paaA (KU6B_14540), KU6B_14590; ring-1,2-phenylacetyl-CoA epoxidase subunit PaaB: paaB (KU6B_14550); ring-1,2-phenylacetyl-CoA epoxidase subunit PaaC: KU6B_14560; ring-1,2-phenylacetyl-CoA epoxidase subunit PaaD: paaD_1 (KU6B_14570); ring-1,2-phenylacetyl-CoA epoxidase subunit PaaE: paaK (KU6B_14580).
Step 3: 2-(1,2-Epoxy-1,2-dihydrophenyl)acetyl-CoA <=> 2-Oxepin-2(3H)-ylideneacetyl-CoA (R09837, EC 5.3.3.18). Catalysed by 2-(1,2-epoxy-1,2-dihydrophenyl)acetyl-CoA isomerase: paaG_1 (KU6B_31400), paaG_2 (KU6B_38130), KU6B_58090.
Step 4: 2-Oxepin-2(3H)-ylideneacetyl-CoA => 3-Oxo-5,6-dehydrosuberyl-CoA semialdehyde. 2-Oxepin-2(3H)-ylideneacetyl-CoA + H2O <=> 3-Oxo-5,6-dehydrosuberyl-CoA semialdehyde (R09836, EC 3.3.2.12). Catalysed by oxepin-CoA hydrolase / 3-oxo-5,6-dehydrosuberyl-CoA semialdehyde dehydrogenase: KU6B_14600.
Step 5: 3-Oxo-5,6-dehydrosuberyl-CoA semialdehyde => 3-Oxo-5,6-dehydrosuberyl-CoA. 3-Oxo-5,6-dehydrosuberyl-CoA semialdehyde + NADP+ + H2O <=> 3-Oxo-5,6-dehydrosuberyl-CoA + NADPH + H+ (R09820, EC 1.2.1.91). Catalysed by oxepin-CoA hydrolase / 3-oxo-5,6-dehydrosuberyl-CoA semialdehyde dehydrogenase: KU6B_14600.
Step 6: 3-Oxo-5,6-dehydrosuberyl-CoA => 5-Carboxy-2-pentenoyl-CoA. 3-Oxo-5,6-dehydrosuberyl-CoA + CoA <=> 5-Carboxy-2-pentenoyl-CoA + Acetyl-CoA (R09839, EC 2.3.1.223). Catalysed by 2-(1,2-epoxy-1,2-dihydrophenyl)acetyl-CoA isomerase: paaG_1, paaG_2, KU6B_58090.
Step 7: 5-Carboxy-2-pentenoyl-CoA => (3S)-3-Hydroxyadipyl-CoA. Reaction R06942. No gene is listed for this step.
Step 8: (3S)-3-Hydroxyadipyl-CoA => 3-Oxoadipyl-CoA. (3S)-3-Hydroxyadipyl-CoA + NAD+ <=> 3-Oxoadipyl-CoA + NADH + H+ (R06941, EC 1.1.1.157). Catalysed by 3-hydroxybutyryl-CoA dehydrogenase: hbdA (KU6B_03060), KU6B_19060, KU6B_19070, KU6B_19080, KU6B_19090.
Step 9: 3-Oxoadipyl-CoA => Succinyl-CoA. Reaction R00829. No gene is listed for this step.

Further reactions
  trans-Cinnamate => cis-3-(3-Carboxyethenyl)-3,5-cyclohexadiene-1,2-diol. trans-Cinnamate + Oxygen + NADH + H+ <=> cis-3-(3-Carboxyethenyl)-3,5-cyclohexadiene-1,2-diol + NAD+ (R06783, EC 1.14.12.19). Catalysed by 3-phenylpropionate/trans-cinnamate dioxygenase ferredoxin reductase component: KU6B_05030, KU6B_07900, KU6B_55430; 3-phenylpropionate/trans-cinnamate dioxygenase ferredoxin component: KU6B_14660.
  trans-3-Hydroxycinnamate => trans-2,3-Dihydroxycinnamate. trans-3-Hydroxycinnamate + Oxygen + NADH + H+ <=> trans-2,3-Dihydroxycinnamate + H2O + NAD+ (R06787, EC 1.14.13.127). Catalysed by 3-(3-hydroxy-phenyl)propionate hydroxylase: KU6B_04760, KU6B_12160.
  3-(3-Hydroxyphenyl)propanoic acid => 3-(2,3-Dihydroxyphenyl)propanoate. 3-(3-Hydroxyphenyl)propanoic acid + Oxygen + NADH + H+ <=> 3-(2,3-Dihydroxyphenyl)propanoate + H2O + NAD+ (R06786, EC 1.14.13.127). Catalysed by 3-(3-hydroxy-phenyl)propionate hydroxylase: KU6B_04760, KU6B_12160.
  Phenylpropanoate => cis-3-(Carboxy-ethyl)-3,5-cyclo-hexadiene-1,2-diol. Phenylpropanoate + Oxygen + NADH + H+ <=> cis-3-(Carboxy-ethyl)-3,5-cyclo-hexadiene-1,2-diol + NAD+ (R06782, EC 1.14.12.19). Catalysed by 3-phenylpropionate/trans-cinnamate dioxygenase ferredoxin reductase component: KU6B_05030, KU6B_07900, KU6B_55430; 3-phenylpropionate/trans-cinnamate dioxygenase ferredoxin component: KU6B_14660.
  Phenylacetyl-CoA => Phenylacetic acid. Phenylacetyl-CoA + H2O <=> Phenylacetic acid + CoA (R09840, EC 3.1.2.-). Catalysed by acyl-CoA thioesterase: paaD_2 (KU6B_51380).
  Phenylpyruvate <=> L-Phenylalanine. L-Phenylalanine + 2-Oxoglutarate <=> Phenylpyruvate + L-Glutamate (R00694, EC 2.6.1.1, 2.6.1.9). Catalysed by aspartate aminotransferase: aatA (KU6B_48360), aatB (KU6B_55710); aspartate aminotransferase: tyrB (KU6B_46250); histidinol-phosphate aminotransferase: hisC_1 (KU6B_00650), KU6B_15270, hisC_2 (KU6B_55810).
  D-Phenylalanine => Phenylpyruvate. D-Phenylalanine + H2O + Quinone <=> Phenylpyruvate + Ammonia + Hydroquinone (R01374, EC 1.4.5.1). Catalysed by D-amino-acid dehydrogenase: KU6B_32470.
  D-Phenylalanine <=> Phenylpyruvate. D-Phenylalanine + 2-Oxoglutarate <=> Phenylpyruvate + D-Glutamate (R01582, EC 2.6.1.21). Catalysed by D-alanine transaminase: KU6B_09010.
  2-Phenylacetamide => Phenylacetic acid. 2-Phenylacetamide + H2O <=> Phenylacetic acid + Ammonia (R02540, EC 3.5.1.4). Catalysed by amidase: KU6B_06420, KU6B_32120, KU6B_44920, KU6B_57680.
  L-Phenylalanine => 2-Phenylacetamide. L-Phenylalanine + Oxygen <=> 2-Phenylacetamide + CO2 (R00698, EC 1.11.1.21). Catalysed by catalase-peroxidase: katG (KU6B_14520), KU6B_15090.
  L-Phenylalanine => Phenethylamine. L-Phenylalanine <=> Phenethylamine + CO2 (R00699, EC 4.1.1.28). Catalysed by aromatic-L-amino-acid/L-tryptophan decarboxylase: KU6B_02650, KU6B_37640.

This pathway is Phenylalanine metabolism - Mameliella alba.
KEGG pathway malu00360
Class: Metabolism > Amino acid metabolism
